L-histidine degradation into L-glutamate in Microvirga brassicacearum

Class: Amino-acid degradation. Proteins placed by automatic annotation (unreviewed entries).

Sub-pathway: N-formimidoyl-L-glutamate from L-histidine
Step 1 of 3: histidine ammonia-lyase (EC 4.3.1.3). Genes: hutH (FEZ63_07805, A0A5N3PBZ0), hutH (FEZ63_10565, A0A5N3PD97)
  L-histidine = trans-urocanate + NH4(+) [RHEA:21232]
Step 2 of 3: urocanate hydratase (EC 4.2.1.49). Genes: hutU (FEZ63_07800, A0A5N3PBU1), hutU (FEZ63_10555, A0A5N3PDC4)
  4-imidazolone-5-propanoate = trans-urocanate + H2O [RHEA:13101]
Step 3 of 3: imidazolonepropionase (EC 3.5.2.7). Genes: hutI (FEZ63_07810, A0A5N3PBY9), hutI (FEZ63_10570, A0A5N3PDE3)
  4-imidazolone-5-propanoate + H2O = N-formimidoyl-L-glutamate [RHEA:23660]

Sub-pathway: L-glutamate from N-formimidoyl-L-glutamate (hydrolase route)
Step 1 of 1: formimidoylglutamase (EC 3.5.3.8). Genes: hutG (FEZ63_07715, A0A5N3PBX8)
  N-formimidoyl-L-glutamate + H2O = formamide + L-glutamate [RHEA:22492]
